Organism: Musa acuminata
Source: MapMan bin assignment (PLAZA 5.0)

Phosphocholine phosphatase (4):
Ma08_g26770, Ma10_g00360, Ma07_g13480, Ma09_g05730

Kinase (3):
Ma07_g08650, Ma10_g28250, Ma03_g21400

MapMan bin: Lipid metabolism > glycerolipid biosynthesis > phosphatidylcholine > choline homeostasis
Identifier: 5.2.5.5
Parent bin: Lipid metabolism > glycerolipid biosynthesis > phosphatidylcholine
Child terms with annotated genes: Lipid metabolism > glycerolipid biosynthesis > phosphatidylcholine > choline homeostasis > phosphocholine phosphatase (4); Lipid metabolism > glycerolipid biosynthesis > phosphatidylcholine > choline homeostasis > choline kinase (3)
